EMBL GEMs Glycomyces tenuis DSM 44171: Tyrosine metabolism
Organism: Glycomyces tenuis DSM 44171
7 reactions and 5 genes.
The model file names no subsystems; reactions are grouped by the subsystem or pathway that their identifiers have in BiGG, VMH, KEGG or MetaCyc, so a group may be only a fragment of its pathway.

reaction | equation | compartment | EC | gene rule | PMID
34HPPOR: 4 Hydroxyphenylpyruvateoxygen oxidoreductase | 3-(4-Hydroxyphenyl)pyruvate + O2 => CO2 + Homogentisate | cytosol | 1.13.11.27 | WP_081687237.1 | -
HGNTOR: Homogentisateoxygen 1 2 oxidoreductase  decyclizing | O2 + Homogentisate => H+ + 4 Maleylacetoacetate | cytosol | 1.13.11.5 | WP_026929459.1 | -
MACACI: Maleylacetoacetate isomerase | 4 Maleylacetoacetate => 4 Fumarylacetoacetate | cytosol | 5.2.1.2 | - | -
FUMAC: Fumarylacetoacetase | H2O + 4 Fumarylacetoacetate => Acetoacetate + Fumarate + H+ | cytosol | 3.7.1.2 | WP_026929461.1 | -
4C2HM6SADH: 4 carboxy 2 hydroxymuconate 6 semialdehyde dehydrogenase | H2O + NAD+ + 2-Hydroxy-5-carboxymethylmuconate-Semialdehyde => 2 H+ + NADH + 5-Carboxymethyl-2-hydroxymuconate | cytosol | 1.2.1.60 | - | -
HHDDI: 2-hydroxyhepta-2,4-diene-1,7-dioate isomerase | 2-Hydroxyhepta-2-4-dienedioate <=> 2-Oxohept-3-ene-1,7-dioate | cytosol | - | WP_026928695.1 | -
OHEDH: 2-oxo-hept-3-ene-1,7-dioate hydratase | H2O + 2-Oxohept-3-ene-1,7-dioate => 2,4-Dihydroxyhept-2-enedioate | cytosol | 4.2.1.- | WP_081687437.1 | -

Genes: WP_081687237.1, WP_026929461.1, WP_026929459.1, WP_026928695.1, WP_081687437.1